Organism: Rhodothermus marinus DSM 4252, genome GCF_000024845.1 (Other_Bacteria); 8 of 10 orthologous groups of one pathway present.

- ThrA, Homoserine dehydrogenase (COG0460; EC 1.1.1.3): RMAR_RS11080 (WP_012844711.1, 823 aa)
- MetC, Cystathionine gamma-synthase (COG0626; EC 2.5.1.48): RMAR_RS00935 (WP_012842702.1, 378 aa), RMAR_RS05855 (WP_012843679.1, 428 aa), RMAR_RS08295 (WP_012844164.1, 386 aa)
- MET2, Homoserine O-acetyltransferase (COG2021; EC 2.3.1.31): RMAR_RS04610 (WP_012843436.1, 358 aa)
- MET17, O-acetylhomoserine sulfhydrylase (COG2873; EC 2.5.1.49): RMAR_RS04605 (WP_012843435.1, 442 aa), RMAR_RS11675 (WP_012844828.1, 443 aa)
- MetE, Methionine synthase II (cobalamin-independent) (COG0620; EC 2.1.1.14): RMAR_RS02140 (WP_012842941.1, 774 aa)
- MetH1, Methionine synthase I (cobalamin-dependent), methyltransferase domain (COG0646; EC 2.1.1.13): RMAR_RS12150 (WP_012844921.1, 1236 aa)
- MetH2, Methionine synthase I, cobalamin-binding domain (COG1410; EC 2.1.1.13): RMAR_RS12150 (WP_012844921.1, 1236 aa)
- MetK, S-adenosylmethionine synthetase (COG0192; EC 2.5.1.6): RMAR_RS13455 (WP_012845170.1, 388 aa)
Not found in this genome: MetA (COG1897), MetK2 (COG1812)

Pathway or system: Methionine biosynthesis.
